Organism: Chlamydomonas reinhardtii. PlantSEED functional roles with their genes and reactions; genes were assigned by protein similarity to curated Arabidopsis enzymes.

Cyclopropane-fatty-acyl-phospholipid synthase (EC 2.1.1.79), plant type
  genes: Cre06.g281250.t1.2
  S-Adenosyl-L-methionine + Phospholipid-Olefinic-Fatty-Acids <=> S-Adenosyl-homocysteine + H+ + Phospholipid-Cyclopropane-Fatty-Acids
  S-Adenosyl-L-methionine + Oleate <=> S-Adenosyl-homocysteine + H+ + dihydrosterculate

PlantSEED subsystem: Cyclopropane and cyclopropene fatty acids biosynthesis.
Class: Fatty acids
MetaCyc pathways covered: sterculate biosynthesis; cyclopropane fatty acid (CFA) biosynthesis